Tyrosine, Tryptophan, and Phenylalanine Metabolism in Parapedobacter indicus RK1
Subsystem of EMBL GEMs Parapedobacter indicus RK1, a genome-scale metabolic model of Parapedobacter indicus RK1. It holds 19 reactions and 25 genes.
The model file names no subsystems; reactions are grouped by the subsystem or pathway that their identifiers have in BiGG, VMH, KEGG or MetaCyc, so a group may be only a fragment of its pathway.

- D-Erythrose 4-phosphate + H2O + Phosphoenolpyruvate => 2-Dehydro-3-deoxy-D-arabino-heptonate 7-phosphate + Phosphate in the cytosol. 3-deoxy-D-arabino-heptulosonate 7-phosphate synthetase (EC 2.5.1.54), encoded by WP_090624511.1.
- 2-Dehydro-3-deoxy-D-arabino-heptonate 7-phosphate => 3-Dehydroquinate + Phosphate in the cytosol. 3-dehydroquinate synthase (EC 4.2.3.4), encoded by WP_090622851.1 or WP_090624901.1 or WP_090626585.1.
- 3-Dehydroquinate => 3-Dehydroshikimate + H2O in the cytosol. 3-dehydroquinate dehydratase, irreversible (EC 4.2.1.10), encoded by WP_090623511.1.
- 3-Dehydroshikimate + H+ + NADPH <=> NADP+ + Shikimate in the cytosol. Shikimate dehydrogenase (EC 1.1.1.282), encoded by WP_090626764.1.
- ATP + Shikimate => ADP + H+ + Shikimate 5-phosphate in the cytosol. Shikimate kinase (EC 2.7.1.71), encoded by WP_090626585.1.
- Phosphoenolpyruvate + Shikimate 5-phosphate <=> 5-O-(1-Carboxyvinyl)-3-phosphoshikimate + Phosphate in the cytosol. 3-phosphoshikimate 1-carboxyvinyltransferase (EC 2.5.1.19), encoded by WP_090624513.1.
- 5-O-(1-Carboxyvinyl)-3-phosphoshikimate => Chorismate + Phosphate in the cytosol. Chorismate synthase (EC 4.2.3.5), encoded by WP_090624515.1.
- Chorismate + L-Glutamine => Anthranilate + L-Glutamate + H+ + Pyruvate in the cytosol. Anthranilate synthase (EC 4.1.3.27), encoded by WP_090623086.1 or WP_090626947.1 or (WP_090626947.1 and WP_090626950.1).
- Anthranilate + 5-Phospho-alpha-D-ribose 1-diphosphate => Diphosphate + N-(5-Phospho-D-ribosyl)anthranilate in the cytosol. Anthranilate phosphoribosyltransferase (EC 2.4.2.18), encoded by WP_090623086.1 or WP_090626947.1.
- N-(5-Phospho-D-ribosyl)anthranilate => 1-(2-Carboxyphenylamino)-1-deoxy-D-ribulose 5-phosphate in the cytosol. Phosphoribosylanthranilate isomerase (irreversible) (EC 5.3.1.24), encoded by WP_090623082.1.
- 1-(2-Carboxyphenylamino)-1-deoxy-D-ribulose 5-phosphate + H+ => C'-(3-Indolyl)-glycerol 3-phosphate + CO2 + H2O in the cytosol. Indole-3-glycerol-phosphate synthase (EC 4.1.1.48), encoded by WP_090623082.1 or WP_090626952.1.
- C'-(3-Indolyl)-glycerol 3-phosphate + L-Serine => Glyceraldehyde 3-phosphate + H2O + L-Tryptophan in the cytosol. Tryptophan synthase (indoleglycerol phosphate) (EC 4.2.1.20), encoded by WP_090623077.1 or (WP_090623077.1 and WP_090623080.1) or (WP_090623077.1 and WP_090627753.1).
- H2O + L-Tryptophan <=> Indole + Ammonium + Pyruvate in the cytosol. Tryptophanase (L-tryptophan) (EC 4.1.99.1), no gene assigned.
- Indole + L-Serine => H2O + L-Tryptophan in the cytosol. Tryptophan synthase (indole) (EC 4.2.1.20), encoded by WP_090623080.1 or WP_090627753.1.
- 2-Oxoglutarate + L-Phenylalanine <=> L-Glutamate + Phenylpyruvate in the cytosol. Phenylalanine transaminase (EC 2.6.1.9), encoded by WP_090625536.1 or WP_090625966.1 or WP_090626029.1 or WP_090628211.1 or WP_090629151.1 or WP_090629183.1 or WP_090630459.1.
- 2-Oxoglutarate + L-Tyrosine <=> 3-(4-Hydroxyphenyl)pyruvate + L-Glutamate in the cytosol. Tyrosine transaminase (EC 2.6.1.1, 2.6.1.5, 2.6.1.57), encoded by WP_090625536.1 or WP_090626029.1 or WP_090628211.1 or WP_090629151.1 or WP_090629183.1.
- Chorismate => Prephenate in the cytosol. Chorismate mutase (EC 5.4.99.5), encoded by WP_090624510.1 or WP_090624511.1.
- NAD+ + Prephenate => 3-(4-Hydroxyphenyl)pyruvate + CO2 + NADH in the cytosol. Prephenate dehydrogenase (EC 1.3.1.12), encoded by WP_090629153.1.
- H+ + Prephenate => CO2 + H2O + Phenylpyruvate in the cytosol. Prephenate dehydratase (EC 4.2.1.91), encoded by WP_090624510.1.